# Cyanoamino acid metabolism - Microbacterium binotii
KEGG pathway mbin00460
Organism: Microbacterium binotii (Prokaryotes > Bacteria > Actinomycetota > Microbacterium)
Genes are placed on KEGG's reference pathway by orthology. The organism may not use every step.
Only part of this genome's gene assignments is listed here.
Class: Metabolism > Metabolism of other amino acids

Reactions:
* L-Asparagine => L-Aspartate. L-Asparagine + H2O <=> L-Aspartate + Ammonia (R00485, EC 3.5.1.1). Catalysed by L-asparaginase: LXM64_07270.
* Dhurrin => (S)-4-Hydroxymandelonitrile. Dhurrin + H2O <=> (S)-4-Hydroxymandelonitrile + beta-D-Glucose (R10035, EC 3.2.1.21). Catalysed by beta-glucosidase: LXM64_03940, LXM64_09530, LXM64_09535, LXM64_09545, LXM64_13960; beta-glucosidase: LXM64_00965, LXM64_03080.
* Glycine <=> L-Serine. 5,10-Methylenetetrahydrofolate + Glycine + H2O <=> Tetrahydrofolate + L-Serine (R00945, EC 2.1.2.1). Catalysed by glycine hydroxymethyltransferase: LXM64_12470.
* Prunasin => Mandelonitrile. Prunasin + H2O <=> Mandelonitrile + D-Glucose (R02558, EC 3.2.1.21). Catalysed by beta-glucosidase: LXM64_03940, LXM64_09530, LXM64_09535, LXM64_09545, LXM64_13960; beta-glucosidase: LXM64_00965, LXM64_03080.
* Amygdalin => Prunasin. Prunasin + D-Glucose <=> Amygdalin + H2O (R02985, EC 3.2.1.21). Catalysed by beta-glucosidase: LXM64_03940, LXM64_09530, LXM64_09535, LXM64_09545, LXM64_13960; beta-glucosidase: LXM64_00965, LXM64_03080.
* Lotaustralin => (2R)-2-Hydroxy-2-methylbutanenitrile. Lotaustralin + H2O <=> (2R)-2-Hydroxy-2-methylbutanenitrile + beta-D-Glucose (R10039, EC 3.2.1.21). Catalysed by beta-glucosidase: LXM64_03940, LXM64_09530, LXM64_09535, LXM64_09545, LXM64_13960; beta-glucosidase: LXM64_00965, LXM64_03080.
* Linamarin => Acetone cyanohydrin. Linamarin + H2O <=> Acetone cyanohydrin + beta-D-Glucose (R10040, EC 3.2.1.21). Catalysed by beta-glucosidase: LXM64_03940, LXM64_09530, LXM64_09535, LXM64_09545, LXM64_13960; beta-glucosidase: LXM64_00965, LXM64_03080.
